A KEGG organism pathway
Organism: Selenomonas oralis ATCC 33150 (Prokaryotes > Bacteria > other Bacillota > Selenomonadales)
Derived from the reference map by orthology, which does not show that the pathway is active here.
Only part of this genome's gene assignments is listed here.

Reactions:
- L-Methionine => S-Adenosyl-L-methionine. Orthophosphate + Diphosphate + S-Adenosyl-L-methionine <=> ATP + L-Methionine + H2O (R00177, EC 2.5.1.6). Catalysed by S-adenosylmethionine synthetase: metK (ACRTGH_11495).

The pathway described above: Biosynthesis of various plant secondary metabolites - Selenomonas oralis ATCC 33150
KEGG pathway sora00999
Class: Metabolism > Biosynthesis of other secondary metabolites
